MapMan bin: Coenzyme metabolism > chlorophyll metabolism > chlorophyll biosynthesis > Mg-protoporphyrin IX monomethylester cyclase complex > scaffolding component LCAA
Species: Davidia involucrata
Database: MapMan bin assignment (PLAZA 5.0)
Identifier: 7.13.1.3.2
Parent bin: Coenzyme metabolism > chlorophyll metabolism > chlorophyll biosynthesis > Mg-protoporphyrin IX monomethylester cyclase complex

Genes assigned to this bin (1):
- Dinv28763
